Porphyrobacter sp. YT40

Carbohydrate-active enzymes of this genome, by CAZy family (locus or protein name [GenBank protein]).
Taxonomy ID: 2547601
Lineage: cellular organisms; Bacteria; Pseudomonadati; Pseudomonadota; Alphaproteobacteria; Sphingomonadales; Erythrobacteraceae; Erythrobacter/Porphyrobacter group; Porphyrobacter; unclassified Porphyrobacter
Glycoside Hydrolases (GH) in 41 proteins; GlycosylTransferases (GT) in 25 proteins; Polysaccharide Lyases (PL) in 1 proteins; Carbohydrate Esterases (CE) in 1 proteins; Carbohydrate-Binding Modules (CBM) in 4 proteins

GH3
  E2E27_07725 [QDH36124.1]
  E2E27_07720 [QDH36123.1]
  E2E27_07790 [QDH34228.1]
  E2E27_09205 [QDH34482.1]
  E2E27_16455 (BglX) [QDH35765.1]
  E2E27_15775 (NagZ) [QDH35642.1]
GH5
  E2E27_07785 [QDH34227.1]
  E2E27_07750 [QDH34221.1]
GH10
  E2E27_07715 [QDH34217.1]
GH13
  E2E27_07190 [QDH36107.1]
  E2E27_07175 [QDH34127.1]
  E2E27_07180 [QDH34128.1]
GH15
  E2E27_13445 [QDH35235.1]
GH16
  E2E27_09190 [QDH34479.1]
GH23
  E2E27_18360 [QDH36459.1]
  E2E27_07610 [QDH36120.1]
  E2E27_18470 [QDH36462.1]
  E2E27_09820 [QDH36160.1]
  E2E27_10645 [QDH36180.1]
  E2E27_05070 [QDH36068.1]
  E2E27_12205 [QDH35019.1]
  E2E27_05780 [QDH33887.1]
GH24
  E2E27_15720 [QDH36270.1]
  E2E27_16825 [QDH35832.1]
GH25
  E2E27_00220 [QDH32904.1]
GH31
  E2E27_16245 [QDH35725.1]
  E2E27_13460 [QDH35238.1]
GH36
  E2E27_06070 [QDH33936.1]
GH42
  E2E27_06065 [QDH33935.1]
GH43
  E2E27_08015 [QDH34268.1]
GH43+CBM91
  E2E27_07775 [QDH34225.1]
GH51
  E2E27_08040 [QDH34273.1]
GH67
  E2E27_07730 [QDH36125.1]
GH68
  E2E27_16180 [QDH36281.1]
GH77
  E2E27_04470 (MalQ) [QDH36059.1]
GH97
  E2E27_07195 [QDH34130.1]
GH102
  E2E27_17600 [QDH35969.1]
GH103
  E2E27_11280 [QDH34854.1]
GH171
  E2E27_11550 [QDH34902.1]
GT2
  E2E27_05695 [QDH33873.1]
  E2E27_05985 [QDH33921.1]
  E2E27_09375 [QDH34514.1]
  E2E27_06035 [QDH33929.1]
GT4
  E2E27_14370 (fragment) [QDH36248.1]
  E2E27_05715 [QDH33877.1]
  E2E27_10765 [QDH34762.1]
  E2E27_15205 [QDH35541.1]
  E2E27_05560 [QDH33847.1]
  E2E27_13965 [QDH35326.1]
  E2E27_10310 [QDH34681.1]
  E2E27_03420 [QDH33469.1]
GT5
  E2E27_04450 (GlgA) [QDH33656.1]
GT20
  E2E27_13440 [QDH35234.1]
GT28
  E2E27_15560 (MurG) [QDH35604.1]
GT35
  E2E27_04465 [QDH33659.1]
GT39
  E2E27_09380 [QDH34515.1]
GT51
  E2E27_10825 [QDH36182.1]
  E2E27_00285 [QDH32914.1]
  E2E27_14565 [QDH35431.1]
  E2E27_06895 (MtgA) [QDH34083.1]
GT119
  E2E27_11750 (RodA) [QDH36199.1]
  E2E27_15565 [QDH35605.1]
GT121
  E2E27_10300 [QDH34680.1]
  E2E27_05580 [QDH33851.1]
PL29
  E2E27_02075 [QDH33229.1]
CE20
  E2E27_07755 [QDH34222.1]
CBM48+GH13
  E2E27_04460 (GlgB) [QDH33658.1]
  E2E27_04440 (GlgX) [QDH33654.1]
CBM85+CBM85
  E2E27_07780 [QDH34226.1]